A KEGG organism pathway
Organism: Nelumbo nucifera (sacred lotus) (Eukaryotes > Plants > Eudicots > Lotus family)
Projected from a reference pathway through KEGG orthologs, so not all of it need apply to this organism.

Genes
  104601044: single-stranded DNA-binding protein, mitochondrial-like [K03111]
  104603069: single-stranded DNA-binding protein, mitochondrial-like [K03111]
  POLGAMMA2 (104604842): DNA polymerase I A, chloroplastic/mitochondrial [K02335; EC 2.7.7.7]
  104596361: replication protein
  104597938: replication protein
  RPA1A (104600598): replication protein
  104597031: proliferating cell nuclear antigen-like [K04802]
  104601182: proliferating cell nuclear antigen [K04802]
  EMB2411 (104610411): DNA replication ATP-dependent helicase/nuclease DNA2 [K10742; EC 5.6.2.3, 3.1.-.-]
  104585594: flap endonuclease 1 [K04799; EC 3.1.-.-]
  104604553: DNA ligase 1 [K10747; EC 6.5.1.1, 6.5.1.6, 6.5.1.7]
  ICU2 (104606569): DNA polymerase alpha catalytic subunit [K02320; EC 2.7.7.7]
  POLA2 (104592955): DNA polymerase alpha subunit [K02321]
  POLA3 (104601367): DNA primase small subunit [K02684; EC 2.7.7.102]
  EMB2813 (104592848): probable DNA primase large subunit [K02685]
  104606696: DNA polymerase delta catalytic subunit [K02327; EC 2.7.7.7]
  POLD2 (104601594): DNA polymerase delta small subunit [K02328]
  POLD3 (104586550): uncharacterized LOC104586550 [K03504]
  POLD4 (104610328): uncharacterized LOC104610328 [K03505]
  104586917: DNA polymerase epsilon catalytic subunit A-like [K02324; EC 2.7.7.7]
  DPB2 (104611035): DNA polymerase epsilon subunit [K02325; EC 2.7.7.7]
  NF-YB11 (104588747): DNA polymerase epsilon subunit 3 [K02326; EC 2.7.7.7]
  MCM2 (104591913): DNA replication licensing factor MCM2 [K02540; EC 5.6.2.3]
  MCM3 (104585945): DNA replication licensing factor MCM3 homolog 3 [K02541; EC 5.6.2.3]
  MCM4 (104605513): DNA replication licensing factor MCM4 [K02212; EC 5.6.2.3]
  MCM5 (104589054): DNA replication licensing factor MCM5 [K02209; EC 5.6.2.3]
  MCM6 (104599804): DNA replication licensing factor MCM6 [K02542; EC 5.6.2.3]
  PRL (104605084): DNA replication licensing factor MCM7 [K02210; EC 5.6.2.3]
  RPA2 (104600508): replication protein [K10739]
  104588800: replication protein [K10740]
  RFC1 (104590928): replication factor [K10754]

Name of this pathway: DNA replication - Nelumbo nucifera (sacred lotus)
KEGG pathway nnu03030
Class: Genetic Information Processing > Replication and repair
